Trehalose biosynthesis in Saccharothrix texasensis

Class: Glycan biosynthesis. Proteins placed by automatic annotation (unreviewed entries).

Other members. Genes: EDD40_7016 (A0A3N1HGI1)
